# amiloride pharmacodynamics pathway

Organism: Chlorocebus sabaeus
Source: Rat Genome Database Pathway Ontology annotations
Evidence codes: ISO sequence orthology

The pathway of amiloride-target interaction and of the biochemical or physiological responses to drug. The drug blocks the epithelial sodium channels and is used in the treatment of hypertension and congestive heart failure. Genetic variations can cause differences in the response of the organism to the drug.

Genes annotated directly: ISO from SMPDB (34):
- AQP1 (aquaporin 1 (Colton blood group))
- AQP2 (aquaporin 2)
- AQP3 (aquaporin 3 (Gill blood group))
- ATP1A1 (ATPase Na+/K+ transporting subunit alpha 1)
- ATP1A2 (ATPase Na+/K+ transporting subunit alpha 2)
- ATP1A3 (ATPase Na+/K+ transporting subunit alpha 3)
- ATP1A4 (ATPase Na+/K+ transporting subunit alpha 4)
- ATP1B1 (ATPase Na+/K+ transporting subunit beta 1)
- ATP1B2 (ATPase Na+/K+ transporting subunit beta 2)
- ATP1B3 (ATPase Na+/K+ transporting subunit beta 3)
- ATP1B4 (ATPase Na+/K+ transporting family member beta 4)
- CLCNKA (chloride voltage-gated channel Ka)
- FXYD2 (FXYD domain containing ion transport regulator 2)
- NR3C2 (nuclear receptor subfamily 3 group C member 2)
- SCNN1A (sodium channel epithelial 1 subunit alpha)
- SCNN1B (sodium channel epithelial 1 subunit beta)
- SCNN1D (sodium channel epithelial 1 subunit delta)
- SCNN1G (sodium channel epithelial 1 subunit gamma)
- SLC12A1 (solute carrier family 12 member 1)
- SLC12A3 (solute carrier family 12 member 3)
- SLC12A6 (solute carrier family 12 member 6)
- SLC14A2 (solute carrier family 14 member 2)
- SLC1A1 (solute carrier family 1 member 1)
- SLC22A2 (solute carrier family 22 member 2)
- SLC22A6 (solute carrier family 22 member 6)
- SLC38A4 (solute carrier family 38 member 4)
- SLC3A1 (solute carrier family 3 member 1)
- SLC3A2 (solute carrier family 3 member 2)
- SLC6A20 (solute carrier family 6 member 20)
- SLC7A5 (solute carrier family 7 member 5)
- SLC7A6 (solute carrier family 7 member 6)
- SLC7A7 (solute carrier family 7 member 7)
- SLC7A8 (solute carrier family 7 member 8)
- SLC7A9 (solute carrier family 7 member 9)

Identifier: PW:0001640
Parent terms: is a amiloride drug pathway
